DNA replication - Pseudomonas shahriarae
KEGG pathway pshh03030
Organism: Pseudomonas shahriarae (Prokaryotes > Bacteria > other Gammaproteobacteria > Pseudomonas)
Projected from a reference pathway through KEGG orthologs, so not all of it need apply to this organism.
Class: Genetic Information Processing > Replication and repair

Genes
  dnaQ (HU773_014850): DNA polymerase III subunit epsilon [K02342; EC 2.7.7.7]
  HU773_015790: 3'-5' exonuclease [K02342; EC 2.7.7.7]
  HU773_024325: 3'-5' exonuclease [K02342; EC 2.7.7.7]
  HU773_025705: 3'-5' exonuclease [K02342; EC 2.7.7.7]
  dnaE (HU773_006770): DNA polymerase III subunit alpha [K02337; EC 2.7.7.7]
  dnaX (HU773_019855): DNA polymerase III subunit gamma/tau [K02343; EC 2.7.7.7]
  HU773_020415: DNA polymerase III subunit delta' [K02341; EC 2.7.7.7]
  holA (HU773_024500): DNA polymerase III subunit delta [K02340; EC 2.7.7.7]
  HU773_022645: DNA polymerase III subunit chi [K02339; EC 2.7.7.7]
  dnaN (HU773_000980): DNA polymerase III subunit beta [K02338; EC 2.7.7.7]
  dnaB (HU773_003385): replicative DNA helicase [K02314; EC 5.6.2.3]
  dnaB (HU773_018735): replicative DNA helicase [K02314; EC 5.6.2.3]
  dnaG (HU773_025515): DNA primase [K02316; EC 2.7.7.101]
  HU773_019225: single-stranded DNA-binding protein [K03111]
  HU773_024990: single-stranded DNA-binding protein [K03111]
  rnhA (HU773_014860): ribonuclease HI [K03469; EC 3.1.26.4]
  rnhB (HU773_006765): ribonuclease HII [K03470; EC 3.1.26.4]
  polA (HU773_001360): DNA polymerase I [K02335; EC 2.7.7.7]
  ligA (HU773_019895): NAD-dependent DNA ligase LigA [K01972; EC 6.5.1.2]
  ligB (HU773_026100): NAD-dependent DNA ligase LigB [K01972; EC 6.5.1.2]
